One subsystem of phaeogem Pylaiella littoralis, a genome-scale metabolic model of Pylaiella littoralis: 8 reactions and 21 genes.

1. (S)-Malate hydro-lyase
   (S)-malate <=> fumarate + H2O  (cytosol)
   Genes: (P_littoralis_Contig923_16_5) or (P_littoralis_Contig11_9_2) or (P_littoralis_Contig750_8_1)

2. Beta-ketoglutaric-isocitric carboxylase
   D-threo-isocitrate + NAD+ => 2-oxoglutarate + CO2 + NADH  (cytosol)
   Genes: (P_littoralis_Contig1_438_3) or (P_littoralis_Contig183_81_6) or (P_littoralis_Contig40_62_2)

3. 2-oxoglutarate dehydrogenase complex
   2-oxoglutarate + CoA + NAD+ => succinyl-CoA + CO2 + NADH  (cytosol)
   Genes: P_littoralis_Contig15_174_1

4. Succinate:CoA ligase (ADP-forming)
   succinate + CoA + ATP <=> ADP + phosphate + succinyl-CoA  (cytosol)
   Genes: (P_littoralis_Contig573_34_1) or (P_littoralis_Contig1074_11_1)

5. Succinate:CoA ligase (GDP-forming)
   succinate + GTP + CoA <=> succinyl-CoA + GDP + phosphate  (cytosol)
   Genes: (P_littoralis_Contig573_34_1) or (P_littoralis_Contig1074_11_1)

6. (S)-malate:NAD+ oxidoreductase
   (S)-malate + NAD+ <=> oxaloacetate + NADH + H+  (cytosol)
   Genes: (P_littoralis_Contig65_30_2) or (P_littoralis_Contig23_117_3) or (P_littoralis_Contig543_39_1) or (P_littoralis_Contig548_13_1) or (P_littoralis_Contig36_151_1) or (P_littoralis_Contig36_151_1 and P_littoralis_Contig543_39_1) or (P_littoralis_Contig543_28_2)

7. Citrate oxaloacetate-lyase ((pro-3S)-CH2COO- -> acetyl-CoA)
   acetyl-CoA + H2O + oxaloacetate => citrate + CoA + H+  (cytosol)
   Genes: P_littoralis_Contig67_42_1

8. succinate dehydrogenase (irreversible)
   a ubiquinone + succinate => a ubiquinol + fumarate  (cytosol)
   Genes: (P_littoralis_Contig588_37_1) or (P_littoralis_Contig35_190_1) or (P_littoralis_Contig980_15_1) or (P_littoralis_Contig1204_7_1) or (P_littoralis_Contig137_25_1)

Subsystem: TCA cycle III (animals)